Haecon_GEMv0.2 (haecon-GEM), a genome-scale metabolic model of Haemonchus contortus: subsystems with one or two reactions

Fatty acid desaturation (odd-chain)
1. MAR02288, EC 1.14.19.1
   H+ + heptadecanoyl-CoA + NADPH + O2 -> (10Z)-heptadecenoyl-CoA + 2 H2O + NADP+  (cytosol)
   Genes: V3C99_007524
2. MAR02289, EC 1.14.19.1
   H+ + heptadecanoyl-CoA + NADPH + O2 -> 9-heptadecenoyl-CoA + 2 H2O + NADP+  (cytosol)
   Genes: V3C99_007524

Beta oxidation of odd-chain fatty acids (peroxisomal)
1. MAR03056
   10 CoA + 10 FAD + 10 H2O + 10 NAD+ + tricosanoyl-CoA -> 10 acetyl-CoA + 10 FADH2 + 10 H+ + 10 NADH + propanoyl-CoA  (peroxisome)
   Evidence: PMID 16756494

Cholesterol biosynthesis 2
1. lanosterol D24-reductase (MAR01533), EC 1.3.1.72
   5alpha-cholesta-7,24-dien-3beta-ol + H+ + NADPH -> lathosterol + NADP+  (cytosol)
   Genes: V3C99_011012
   Evidence: PMID 7946524
2. cholesterol:NADP+ delta7-oxidoreductase (MAR01565_Human-GEM), EC 1.3.1.21
   H+ + NADPH + provitamin D3 -> cholesterol + NADP+  (cytosol)
   Genes: ENSG00000172893
   Evidence: PMID 15670717, 7946524, 9465114

Glyoxylate and dicarboxylate metabolism
1. hydrogen-peroxide:hydrogen-peroxide oxidoreductase (MAR03984), EC 1.11.1.6
   2 H2O2 -> 2 H2O + O2  (peroxisome)
   Genes: V3C99_013368
   Evidence: PMID 12054464, 1657986

Alkaloids biosynthesis
1. Ecgonine Isomerase, Endoplasmatic Reticulum (MAR00447)
   ecgonine <-> Pseudoecgonine  (endoplasmic reticulum)
   Evidence: PMID 8572717
2. Pseudoecgonine Coenzyme A Transferase, Endoplasmatic Reticulum (MAR01591)
   ATP + CoA + H+ + Pseudoecgonine -> AMP + PPi + Pseudoecgonyl Coenzyme A  (endoplasmic reticulum)
   Evidence: PMID 8572717

Vitamin C metabolism
1. D-Glucuronolactone:NAD+ Oxidoreductase, Mitochondrial (MAR01372), EC 1.5.1.12
   2 H2O + NAD+ + D-glucurono-6,3-lactone -> 3 H+ + NADH + D-glucarate  (mitochondria)
   Genes: V3C99_012772 or V3C99_013685
   Evidence: PMID 3779687
2. MAR03265, EC 1.1.1.188
   monodehydroascorbate -> dehydroascorbic acid + H+  (cytosol)
   Evidence: PMID 11160563

Urea cycle
1. MAR02527
   4-aminobutanal <-> 1-pyrroline + H2O  (cytosol)
   Evidence: PMID 10047787, 7040832

Triacylglycerol synthesis
1. Acyl-DHAP Reductase (MAR09933), EC 1.1.1.101
   acylglycerone-phosphate + H+ + NADPH -> NADP+ + Lysophosphatidic Acid  (peroxisome)
   Evidence: PMID 23026158, 15376627

Hippurate metabolism
1. Benzoyl Coenzyme A Formation (MAR10457)
   ATP + CoA + benzoate -> AMP + PPi + Benzoyl Coenzyme A  (mitochondria)
   Evidence: PMID 20849615, 23342949
2. Hippurate (Benzoylglycinate) Formation (MAR10458)
   glycine + Benzoyl Coenzyme A -> CoA + H+ + hippurate  (mitochondria)
   Evidence: PMID 20849615, 23342949

Heme degradation
1. UDP-Glucuronosyltransferase 1-10 Precursor, Cytosol (MAR11321)
   bilirubin + UDP-glucuronate <-> bilirubin-monoglucuronoside + UDP  (cytosol)
   Evidence: PMID 21749716

octane oxidation
1. MAR20017, EC 1.2.1.3, 1.2.1.48, 1.2.1.5
   H2O + NAD+ + octanal -> 2 H+ + NADH + octanoic acid  (cytosol)
   Genes: V3C99_016653
2. MAR20061, EC 1.2.1.3, 1.2.1.48, 1.2.1.5
   H2O + NAD+ + octanal -> 2 H+ + NADH + octanoic acid  (endoplasmic reticulum)
   Genes: V3C99_016653

Toluene degradation
1. MAR20038, EC 1.2.1.7
   H2O + NADP+ + benzaldehyde -> benzoate + 2 H+ + NADPH  (cytosol)
   Genes: V3C99_016653
2. MAR20039, EC 1.2.1.28
   H2O + NAD+ + benzaldehyde -> benzoate + 2 H+ + NADH  (cytosol)
   Genes: V3C99_016653

Insect hormone biosynthesis
1. MAR20064, EC 1.2.1.94
   H2O + NAD+ + 2-trans,6-trans-farnesal -> 2 H+ + NADH + (2E,6E)-farnesoate  (endoplasmic reticulum)
   Genes: V3C99_016653
2. MAR20065, EC 1.2.1.94
   2-trans,6-trans-farnesal + H2O + NAD+ -> 2 H+ + NADH + (2E,6E)-farnesoate  (cytosol)
   Genes: V3C99_016653

Fatty acid degradation
1. MAR20068
   4-oxoretinol + NAD+ -> H+ + NADH + all-trans-4-oxoretinal  (cytosol)
   Genes: V3C99_015227

Pentose Phosphate Pathway
1. MAR20070, EC 3.1.3.11
   H2O + sedoheptulose-1,7-bisphosphate -> Pi + sedoheptulose-7-phosphate  (cytosol)
   Genes: V3C99_017303
   Evidence: PMID 6998788
   Note: https://doi.org/10.1007/BF02702726